# Glycosaminoglycan degradation - Schizophyllum commune
KEGG pathway scm00531
Organism: Schizophyllum commune (Eukaryotes > Fungi > Basidiomycetes > Agaricomycetes)
The steps and any description are KEGG's general ones. This genome's genes are matched to them by orthology.
Class: Metabolism > Glycan biosynthesis and metabolism

Reactions
* (Gal)1 (GlcNAc)2 (S)1 => (Gal)1 (GlcNAc)1 (S)1. G13074 + H2O <=> G01391 + N-Acetyl-D-glucosamine (R07809, EC 3.2.1.52). Catalysed by hexosaminidase: SCHCODRAFT_02695556 (SCHCO_02695556), SCHCODRAFT_066483 (SCHCO_066483).
* (Gal)1 (GlcNAc)2 (S)2 => (Gal)1 (GlcNAc)1 (S)1. G13073 + H2O <=> G01391 + N-Acetyl-D-glucosamine 6-sulfate (R07810, EC 3.2.1.52). Catalysed by hexosaminidase: SCHCODRAFT_02695556, SCHCODRAFT_066483.
